Glycine cleavage in Allocoleopsis franciscana PCC 7113

Genome GCF_000317515.1 (Cyanobacteriota); 5 of 5 orthologous groups present.

- GcvP1, Glycine cleavage system protein P (pyridoxal-binding), N-terminal domain (COG0403; EC 1.4.4.2): MIC7113_RS14030 (WP_226883644.1, 993 aa)
- GcvP2, Glycine cleavage system protein P (pyridoxal-binding), C-terminal domain (COG1003; EC 1.4.4.2): MIC7113_RS14030 (WP_226883644.1, 993 aa)
- GcvT, Glycine cleavage system protein T (aminomethyltransferase) (COG0404; EC 2.1.2.10): MIC7113_RS12140 (WP_015182458.1, 383 aa)
- GcvH, Glycine cleavage system protein H (lipoate-binding) (COG0509): MIC7113_RS09700 (WP_015181994.1, 130 aa)
- Lpd, Dihydrolipoyl dehydrogenase (COG1249; EC 1.8.1.4): MIC7113_RS22420 (WP_015184471.1, 515 aa), MIC7113_RS24500 (WP_041780205.1, 515 aa), MIC7113_RS27120 (WP_015185399.1, 446 aa), MIC7113_RS27400 (WP_015185453.1, 479 aa)
